IMP biosynthesis via salvage pathway in Priestia aryabhattai

Class: Purine metabolism. Proteins placed by automatic annotation (unreviewed entries).

Sub-pathway: IMP from hypoxanthine
Step 1 of 1: hypoxanthine phosphoribosyltransferase (EC 2.4.2.8). Genes: HNP21_005994 (A0A7W3NH93)
  IMP + diphosphate = hypoxanthine + 5-phospho-alpha-D-ribose 1-diphosphate [RHEA:17973]
  GMP + diphosphate = guanine + 5-phospho-alpha-D-ribose 1-diphosphate [RHEA:25424]
